Menaquinone biosynthesis in Neisseria canis

Class: Quinol/quinone metabolism. Proteins placed by automatic annotation (unreviewed entries).

Sub-pathway: menaquinol from 1,4-dihydroxy-2-naphthoate
Step 1 of 2: 1,4-dihydroxy-2-naphthoate polyprenyltransferase (EC 2.5.1.74). Genes: menA (NCTC10296_00123, A0A1X3CY90)
  an all-trans-polyprenyl diphosphate + 1,4-dihydroxy-2-naphthoate + H(+) = a 2-demethylmenaquinol + CO2 + diphosphate [RHEA:26478]
Step 2 of 2: demethylmenaquinone methyltransferase (EC 2.1.1.163); 2-methoxy-6-polyprenyl-1,4-benzoquinol methylase (EC 2.1.1.201). Genes: ubiE (NCTC10296_01699, A0A1X3CTB9)
  a 2-demethylmenaquinol + S-adenosyl-L-methionine = a menaquinol + S-adenosyl-L-homocysteine + H(+) [RHEA:42640]
  a 2-methoxy-6-(all-trans-polyprenyl)benzene-1,4-diol + S-adenosyl-L-methionine = a 5-methoxy-2-methyl-3-(all-trans-polyprenyl)benzene-1,4-diol + S-adenosyl-L-homocysteine + H(+) [RHEA:28286]
